Glyoxylate and dicarboxylate metabolism - Micromonospora ureilytica DB10_83
KEGG pathway mue00630
Organism: Micromonospora ureilytica DB10_83 (Prokaryotes > Bacteria > Actinomycetota > Micromonosporales)
Projected from a reference pathway through KEGG orthologs, so not all of it need apply to this organism.
Only part of this genome's gene assignments is listed here.
Class: Metabolism > Carbohydrate metabolism

## Reactions
Glycine => Ammonia. Glycine + Tetrahydrofolate + NAD+ <=> 5,10-Methylenetetrahydrofolate + Ammonia + CO2 + NADH + H+ (R01221, EC 1.4.1.27). Catalysed by dihydrolipoyl dehydrogenase: lpdA (ACSTAZ_26310); glycine cleavage system T protein (aminomethyltransferase): gcvT (ACSTAZ_26295).
Acetate => Acetyl-CoA. ATP + Acetate + CoA <=> AMP + Diphosphate + Acetyl-CoA (R00235, EC 6.2.1.1). Catalysed by acetyl-CoA synthetase: acs (ACSTAZ_01930).
